Coenzyme metabolism > thiamine pyrophosphate biosynthesis
Utricularia gibba, MapMan bin assignment (PLAZA 5.0)

Identifier: 7.2
Parent bin: Coenzyme metabolism
Child terms with annotated genes: Coenzyme metabolism > thiamine pyrophosphate biosynthesis > hydroxymethylpyrimidine diphosphate biosynthesis (4); Coenzyme metabolism > thiamine pyrophosphate biosynthesis > thiazole biosynthesis (3); Coenzyme metabolism > thiamine pyrophosphate biosynthesis > thiamine diphosphokinase (1)

Coenzyme metabolism > thiamine pyrophosphate biosynthesis > hydroxymethylpyrimidine diphosphate biosynthesis (4):
unitig_749.g13511, unitig_88.g27818, unitig_32.g11744, unitig_88.g27819

Coenzyme metabolism > thiamine pyrophosphate biosynthesis > thiazole biosynthesis (3):
unitig_52.g17550, unitig_578.g16005, unitig_747.g21700

Coenzyme metabolism > thiamine pyrophosphate biosynthesis > thiamine diphosphokinase (1):
unitig_0.g656
